One carbon pool by folate in Xanthomonas axonopodis Xac29-1
Subsystem of Path2Models BMID000000142062, a genome-scale metabolic model of Xanthomonas axonopodis Xac29-1. It holds 26 reactions and 18 genes.
The model assigns no subsystems; reactions are grouped by the KEGG pathway of their KEGG reaction, so a group may be only a fragment of its pathway. Arrows are two-way because the pipeline did not curate directions.

- (6R)-5,10-methylenetetrahydrofolate + dUMP <=> dTMP + dihydrofolate(2-) in the intracellular. 5,10-Methylenetetrahydrofolate:dUMP C-methyltransferase (EC 2.1.1.45), encoded by XAC29_04290.
- H(+) + NADH(2-) + dihydrofolate(2-) <=> (6S)-5,6,7,8-tetrahydrofolate + NAD(+) in the intracellular. 5,6,7,8-tetrahydrofolate:NAD+ oxidoreductase (EC 1.5.1.3), encoded by XAC29_04300.
- H(+) + NADH(2-) + folate <=> dihydrofolate(2-) + NAD(+) in the intracellular. dihydrofolate:NAD+ oxidoreductase (EC 1.5.1.3), encoded by XAC29_04300.
- H(+) + dihydrofolate(2-) + NADPH <=> NADP(+) + (6S)-5,6,7,8-tetrahydrofolate in the intracellular. 5,6,7,8-tetrahydrofolate:NADP+ oxidoreductase (EC 1.5.1.3), encoded by XAC29_04300.
- H(+) + NADPH + folate <=> dihydrofolate(2-) + NADP(+) in the intracellular. dihydrofolate:NADP+ oxidoreductase (EC 1.5.1.3), encoded by XAC29_04300.
- H(+) + (6R)-5,10-methylenetetrahydrofolate + NADPH <=> 5-methyltetrahydrofolate(2-) + NADP(+) in the intracellular. 5-methyltetrahydrofolate:NADP+ oxidoreductase (EC 1.5.1.20, 1.7.99.5), encoded by XAC29_01700 or XAC29_04035.
- L-methionine zwitterion + (6S)-5,6,7,8-tetrahydrofolate <=> homocysteine zwitterion + 5-methyltetrahydrofolate(2-) in the intracellular. 5-Methyltetrahydrofolate:L-homocysteine S-methyltransferase (EC 2.1.1.13, 2.1.1.14), encoded by XAC29_07865 or XAC29_07870 or XAC29_01725 or XAC29_07025.
- H(+) + NADH(2-) + (6R)-5,10-methylenetetrahydrofolate <=> 5-methyltetrahydrofolate(2-) + NAD(+) in the intracellular. 5-methyltetrahydrofolate:NAD+ oxidoreductase (EC 1.5.1.20), encoded by XAC29_01700 or XAC29_04035.
- 2 H(+) + 2 reduced ferredoxin + (6R)-5,10-methylenetetrahydrofolate <=> 2 oxidized ferredoxin + 5-methyltetrahydrofolate(2-) in the intracellular. 5-methyltetrahydrofolate:ferredoxin oxidoreductase (EC 1.5.7.1), encoded by XAC29_01700 or XAC29_04035.
- 2 H(+) + 2 NADH(2-) + folate <=> (6S)-5,6,7,8-tetrahydrofolate + 2 NAD(+) in the intracellular. 5,6,7,8-tetrahydrofolate:NAD+ oxidoreductase (EC 1.5.1.3), encoded by XAC29_04300.
- (6R)-5,10-methylenetetrahydrofolate + NAD(+) <=> NADH(2-) + (6R)-5,10-methenyltetrahydrofolate in the intracellular. 5,10-methylenetetrahydrofolate:NAD+ oxidoreductase (EC 1.5.1.15, 1.5.1.5), encoded by XAC29_11610.
- H2O + N(1)-(5-phospho-D-ribosyl)glycinamide(1-) + (6R)-5,10-methenyltetrahydrofolate <=> 2 H(+) + N(2)-formyl-N(1)-(5-phospho-D-ribosyl)glycinamide(2-) + (6S)-5,6,7,8-tetrahydrofolate in the intracellular. R04326 (EC 2.1.2.2), encoded by XAC29_06220 or XAC29_15055.
- H(+) + N(2)-formyl-N(1)-(5-phospho-D-ribosyl)glycinamide(2-) + (6S)-5,6,7,8-tetrahydrofolate <=> 10-formyltetrahydrofolate(2-) + N(1)-(5-phospho-D-ribosyl)glycinamide(1-) in the intracellular. 10-Formyltetrahydrofolate:5'-phosphoribosylglycinamide formyltransferase (EC 2.1.2.2), encoded by XAC29_06220 or XAC29_15055 or XAC29_02615.
- 10-formyltetrahydrofolate(2-) + 5-amino-1-(5-phospho-D-ribosyl)imidazole-4-carboxamide(2-) <=> 5-formamido-1-(5-phospho-D-ribosyl)imidazole-4-carboxamide(2-) + (6S)-5,6,7,8-tetrahydrofolate in the intracellular. 10-Formyltetrahydrofolate:5'-phosphoribosyl-5-amino-4-imidazolecarboxamide formyltransferase (EC 2.1.2.3), encoded by XAC29_02615 or XAC29_06220 or XAC29_15055.
- (6R)-5,10-methylenetetrahydrofolate + H2O + glycine <=> L-serine + (6S)-5,6,7,8-tetrahydrofolate in the intracellular. 5,10-Methylenetetrahydrofolate:glycine hydroxymethyltransferase (EC 2.1.2.1), encoded by XAC29_03790 or XAC29_15570.
- NH4(+) + dihydrolipoylprotein + (6R)-5,10-methylenetetrahydrofolate <=> (6S)-5,6,7,8-tetrahydrofolate + S(8)-aminomethyldihydrolipoylprotein in the intracellular. S-aminomethyldihydrolipoylprotein:(6S)-tetrahydrofolate aminomethyltransferase (ammonia-forming) (EC 2.1.2.10), encoded by XAC29_15570 or XAC29_03790.
- H2O + 10-formyltetrahydrofolate(2-) <=> H(+) + formate + (6S)-5,6,7,8-tetrahydrofolate in the intracellular. 10-Formyltetrahydrofolate amidohydrolase (EC 3.5.1.10), encoded by XAC29_01665.
- ATP + formate + (6S)-5,6,7,8-tetrahydrofolate <=> 10-formyltetrahydrofolate(2-) + ADP + phosphate in the intracellular. Formate:tetrahydrofolate ligase (ADP-forming) (EC 3.5.4.9, 6.3.4.3), encoded by XAC29_02615 or XAC29_06220 or XAC29_15055.
- H2O + (6R)-5,10-methenyltetrahydrofolate <=> H(+) + 10-formyltetrahydrofolate(2-) in the intracellular. 5,10-Methenyltetrahydrofolate 5-hydrolase (decyclizing) (EC 3.5.4.9, 6.3.4.3), encoded by XAC29_11610.
- (6S)-5,6,7,8-tetrahydrofolate + N-formylmethionyl-tRNA(fMet) <=> 10-formyltetrahydrofolate(2-) + Met-tRNA(Met) in the intracellular. 10-Formyltetrahydrofolate:L-methionyl-tRNA N-formyltransferase (EC 2.1.2.9), encoded by XAC29_19310.
- 2 H(+) + 2 NADPH + folate <=> 2 NADP(+) + (6S)-5,6,7,8-tetrahydrofolate in the intracellular. 5,6,7,8-tetrahydrofolate:NADP+ oxidoreductase (EC 1.5.1.3), encoded by XAC29_04300.
- (6R)-5,10-methylenetetrahydrofolate + NADP(+) <=> (6R)-5,10-methenyltetrahydrofolate + NADPH in the intracellular. 5,10-methylenetetrahydrofolate:NADP+ oxidoreductase (EC 1.5.1.5), encoded by XAC29_11610.
- H(+) + ATP + 5-Formyltetrahydrofolate <=> H(+) + (6R)-5,10-methenyltetrahydrofolate + ADP + phosphate in the intracellular. 5-Formyltetrahydrofolate cyclo-ligase (ADP-forming) (EC 6.3.3.2), encoded by XAC29_17365.
- H2O + (6R)-5,10-methenyltetrahydrofolate <=> H(+) + 5-Formyltetrahydrofolate in the intracellular. S-Aminomethyldihydrolipoylprotein:(6S)-tetrahydrofolate aminomethyltransferase (ammonia-forming) (EC 2.1.2.10), encoded by XAC29_15570.
- L-glutamate + 5-formimidoyltetrahydrofolate(2-) <=> N-formimidoyl-L-glutamate(1-) + (6S)-5,6,7,8-tetrahydrofolate in the intracellular. 5-Formiminotetrahydrofolate:L-glutamate N-formiminotransferase (EC 2.1.2.5, 4.3.1.4), encoded by XAC29_08260.
- D-alanine zwitterion + (6R)-5,10-methylenetetrahydrofolate + H2O <=> 2-methylserine zwitterion + (6S)-5,6,7,8-tetrahydrofolate in the intracellular. 5,10-Methylenetetrahydrofolate:D-alanine 2-hydroxymethyltransferase (EC 2.1.2.7), encoded by XAC29_03790 or XAC29_15570.